Organism: Candidatus Bodocaedibacter vickermanii. Proteins placed by automatic annotation (unreviewed entries).

Member: D-alanine--D-alanine ligase (EC 6.3.2.4). Genes: ddlA (CPBP_00272, A0A7L9RSC7)
  2 D-alanine + ATP = D-alanyl-D-alanine + ADP + phosphate + H(+) [RHEA:11224]
Member: UDP-N-acetylmuramate dehydrogenase (EC 1.3.1.98). Genes: murB (CPBP_01104, A0A7L9RUR7)
  UDP-N-acetyl-alpha-D-muramate + NADP(+) = UDP-N-acetyl-3-O-(1-carboxyvinyl)-alpha-D-glucosamine + NADPH + H(+) [RHEA:12248]
Member: UDP-N-acetylmuramoyl-L-alanine--D-glutamate ligase (EC 6.3.2.9). Genes: murD (CPBP_01238, A0A7L9RV52)
  UDP-N-acetyl-alpha-D-muramoyl-L-alanine + D-glutamate + ATP = UDP-N-acetyl-alpha-D-muramoyl-L-alanyl-D-glutamate + ADP + phosphate + H(+) [RHEA:16429]
Member: UDP-N-acetylglucosamine 1-carboxyvinyltransferase (EC 2.5.1.7). Genes: murA (CPBP_00495, A0A7L9RT59)
  phosphoenolpyruvate + UDP-N-acetyl-alpha-D-glucosamine = UDP-N-acetyl-3-O-(1-carboxyvinyl)-alpha-D-glucosamine + phosphate [RHEA:18681]
Member: UDP-N-acetylmuramate--L-alanine ligase (EC 6.3.2.8). Genes: murC (CPBP_01241, A0A7L9RV08)
  UDP-N-acetyl-alpha-D-muramate + L-alanine + ATP = UDP-N-acetyl-alpha-D-muramoyl-L-alanine + ADP + phosphate + H(+) [RHEA:23372]
Member: UDP-N-acetylmuramoyl-L-alanyl-D-glutamate--2,6-diaminopimelate ligase (EC 6.3.2.13). Genes: murE (CPBP_00462, A0A7L9RSV9)
  UDP-N-acetyl-alpha-D-muramoyl-L-alanyl-D-glutamate + meso-2,6-diaminopimelate + ATP = UDP-N-acetyl-alpha-D-muramoyl-L-alanyl-gamma-D-glutamyl-meso-2,6-diaminopimelate + ADP + phosphate + H(+) [RHEA:23676]
Member: peptidoglycan glycosyltransferase (EC 2.4.99.28). Genes: mrdB (CPBP_00325, A0A7L9RSH7), mrcA (CPBP_00569, A0A7L9RT54), pbpF (CPBP_01071, A0A7L9RUQ3)
  [GlcNAc-(1->4)-Mur2Ac(oyl-L-Ala-gamma-D-Glu-L-Lys-D-Ala-D-Ala)](n)-di-trans,octa-cis-undecaprenyl diphosphate + beta-D-GlcNAc-(1->4)-Mur2Ac(oyl-L-Ala-gamma-D-Glu-L-Lys-D-Ala-D-Ala)-di-trans,octa-cis-undecaprenyl diphosphate = [GlcNAc-(1->4)-Mur2Ac(oyl-L-Ala-gamma-D-Glu-L-Lys-D-Ala-D-Ala)](n+1)-di-trans,octa-cis-undecaprenyl diphosphate + di-trans,octa-cis-undecaprenyl diphosphate + H(+) [RHEA:23708]
Member: UDP-N-acetylmuramoyl-tripeptide--D-alanyl-D-alanine ligase (EC 6.3.2.10). Genes: murF (CPBP_00461, A0A7L9RT20)
  D-alanyl-D-alanine + UDP-N-acetyl-alpha-D-muramoyl-L-alanyl-gamma-D-glutamyl-meso-2,6-diaminopimelate + ATP = UDP-N-acetyl-alpha-D-muramoyl-L-alanyl-gamma-D-glutamyl-meso-2,6-diaminopimeloyl-D-alanyl-D-alanine + ADP + phosphate + H(+) [RHEA:28374]
Member: phospho-N-acetylmuramoyl-pentapeptide-transferase (EC 2.7.8.13). Genes: mraY (CPBP_01237, A0A7L9RUZ9)
  UDP-N-acetyl-alpha-D-muramoyl-L-alanyl-gamma-D-glutamyl-meso-2,6-diaminopimeloyl-D-alanyl-D-alanine + di-trans,octa-cis-undecaprenyl phosphate = di-trans,octa-cis-undecaprenyl diphospho-N-acetyl-alpha-D-muramoyl-L-alanyl-D-glutamyl-meso-2,6-diaminopimeloyl-D-alanyl-D-alanine + UMP [RHEA:28386]
Member: undecaprenyldiphospho-muramoylpentapeptide beta-N-acetylglucosaminyltransferase (EC 2.4.1.227). Genes: murG (CPBP_01240, A0A7L9RV40)
  di-trans,octa-cis-undecaprenyl diphospho-N-acetyl-alpha-D-muramoyl-L-alanyl-D-glutamyl-meso-2,6-diaminopimeloyl-D-alanyl-D-alanine + UDP-N-acetyl-alpha-D-glucosamine = di-trans,octa-cis-undecaprenyl diphospho-[N-acetyl-alpha-D-glucosaminyl-(1->4)]-N-acetyl-alpha-D-muramoyl-L-alanyl-D-glutamyl-meso-2,6-diaminopimeloyl-D-alanyl-D-alanine + UDP + H(+) [RHEA:31227]
Other members. Genes: murJ_1 (CPBP_00312, A0A7L9RSH2), murJ_2 (CPBP_00313, A0A7L9RSN7), dacF (CPBP_00836, A0A7L9RUL5)

Pathway: peptidoglycan biosynthesis (cell wall biogenesis) in Candidatus Bodocaedibacter vickermanii.
